(R)-mevalonate biosynthesis in Harpegnathos saltator

Class: Metabolic intermediate biosynthesis. Proteins placed by automatic annotation (unreviewed entries).

Sub-pathway: (R)-mevalonate from acetyl-CoA
Step 2 of 3: hydroxymethylglutaryl-CoA synthase (EC 2.3.3.10). Genes: EAI_09753 (E2C8M0)
  acetoacetyl-CoA + acetyl-CoA + H2O = (3S)-3-hydroxy-3-methylglutaryl-CoA + CoA + H(+) [RHEA:10188]
Step 3 of 3: hydroxymethylglutaryl-CoA reductase (NADPH) (EC 1.1.1.34). Genes: EAI_02422 (E2B617)
  (R)-mevalonate + 2 NADP(+) + CoA = (3S)-3-hydroxy-3-methylglutaryl-CoA + 2 NADPH + 2 H(+) [RHEA:15989]
